Pathway: Glycine, serine and threonine metabolism - Pontivivens ytuae
KEGG pathway poz00260
Organism: Pontivivens ytuae (Prokaryotes > Bacteria > Alphaproteobacteria > Pontivivens)
Genes are placed on KEGG's reference pathway by orthology. The organism may not use every step.
Class: Metabolism > Amino acid metabolism

Serine is derived from 3-phospho-D-glycerate, an intermediate of glycolysis, and glycine is derived from serine. Threonine is an essential amino acid, which animals cannot synthesize. In bacteria and plants, threonine is derived from aspartate.

Serine biosynthesis, glycerate-3P => serine (module M00020, complete in this genome)
Step 1: 3-Phospho-D-glycerate <=> 3-Phosphonooxypyruvate. 3-Phospho-D-glycerate + NAD+ <=> 3-Phosphonooxypyruvate + NADH + H+ (R01513, EC 1.1.1.95). Catalysed by D-3-phosphoglycerate dehydrogenase / 2-oxoglutarate reductase: I0K15_16285, I0K15_20015.
Step 2: 3-Phosphonooxypyruvate <=> O-Phospho-L-serine. O-Phospho-L-serine + 2-Oxoglutarate <=> 3-Phosphonooxypyruvate + L-Glutamate (R04173, EC 2.6.1.52). Catalysed by phosphoserine aminotransferase: I0K15_20020.
Step 3: O-Phospho-L-serine => L-Serine. O-Phospho-L-serine + H2O <=> L-Serine + Orthophosphate (R00582, EC 3.1.3.3). Catalysed by phosphoserine phosphatase: serB (I0K15_16475).

Glycine cleavage system (module M00621, complete in this genome)
Step 1: Glycine + Lipoylprotein <=> [Protein]-S8-aminomethyldihydrolipoyllysine + CO2 (R03425, EC 1.4.4.2). Catalysed by glycine cleavage system P protein (glycine dehydrogenase): gcvP (I0K15_07225).
Step 2: [Protein]-S8-aminomethyldihydrolipoyllysine + Tetrahydrofolate <=> Dihydrolipoylprotein + 5,10-Methylenetetrahydrofolate + Ammonia (R04125, EC 2.1.2.10). Catalysed by glycine cleavage system T protein (aminomethyltransferase): gcvT (I0K15_07215).
Step 3: Dihydrolipoylprotein => Lipoylprotein. Dihydrolipoylprotein + NAD+ <=> Lipoylprotein + NADH + H+ (R03815, EC 1.8.1.4). Catalysed by dihydrolipoyl dehydrogenase: lpdA (I0K15_05655), lpdA (I0K15_17885).
Step 4: From the substrate of step 2: Glycine + Tetrahydrofolate => Ammonia + 5,10-Methylenetetrahydrofolate. Glycine + Tetrahydrofolate + NAD+ <=> 5,10-Methylenetetrahydrofolate + Ammonia + CO2 + NADH + H+ (R01221, EC 1.4.1.27). Catalysed by glycine cleavage system P protein (glycine dehydrogenase): gcvP; dihydrolipoyl dehydrogenase: lpdA; glycine cleavage system T protein (aminomethyltransferase): gcvT; glycine cleavage system H protein: gcvH (I0K15_07220).

Threonine biosynthesis, aspartate => homoserine => threonine (module M00018, partly present)
Step 1: L-Aspartate => 4-Phospho-L-aspartate. ATP + L-Aspartate <=> ADP + 4-Phospho-L-aspartate (R00480, EC 2.7.2.4). Catalysed by aspartate kinase: I0K15_06235.
Step 2: 4-Phospho-L-aspartate => L-Aspartate 4-semialdehyde. L-Aspartate 4-semialdehyde + Orthophosphate + NADP+ <=> 4-Phospho-L-aspartate + NADPH + H+ (R02291, EC 1.2.1.11). Catalysed by aspartate-semialdehyde dehydrogenase: I0K15_08020.
Step 3: L-Aspartate 4-semialdehyde <=> L-Homoserine. L-Homoserine + NAD+ <=> L-Aspartate 4-semialdehyde + NADH + H+ (R01773, EC 1.1.1.3). Catalysed by homoserine dehydrogenase: I0K15_13935. Alternatively: L-Homoserine + NADP+ <=> L-Aspartate 4-semialdehyde + NADPH + H+ (R01775, EC 1.1.1.3). Catalysed by homoserine dehydrogenase: I0K15_13935.
Step 4: L-Homoserine => O-Phospho-L-homoserine. Reaction R01771. No gene is listed for this step.
Step 5: O-Phospho-L-homoserine => L-Threonine. O-Phospho-L-homoserine + H2O <=> L-Threonine + Orthophosphate (R01466, EC 4.2.3.1). Catalysed by threonine synthase: I0K15_10775.

Betaine degradation, bacteria, betaine => pyruvate (module M00975, partly present)
Step 1: Betaine => N,N-Dimethylglycine. Reaction R13016. No gene is listed for this step.
Step 2: N,N-Dimethylglycine => Sarcosine. N,N-Dimethylglycine + Tetrahydrofolate + Electron-transferring flavoprotein <=> Sarcosine + 5,10-Methylenetetrahydrofolate + Reduced electron-transferring flavoprotein (R01565, EC 1.5.8.4). Catalysed by dimethylglycine dehydrogenase: I0K15_02065, I0K15_05420.
Step 3: Sarcosine => Glycine. Sarcosine + H2O + Oxygen <=> Glycine + Formaldehyde + Hydrogen peroxide (R00610, EC 1.5.3.1). Catalysed by sarcosine oxidase, subunit alpha: I0K15_15120; sarcosine oxidase, subunit beta: I0K15_15100; sarcosine oxidase, subunit delta: I0K15_15115; sarcosine oxidase, subunit gamma: I0K15_15125. Alternatively: Sarcosine + Tetrahydrofolate + Oxygen <=> Glycine + 5,10-Methylenetetrahydrofolate + Hydrogen peroxide (R12967, EC 1.5.3.24). Catalysed by sarcosine oxidase, subunit alpha: I0K15_15120; sarcosine oxidase, subunit beta: I0K15_15100; sarcosine oxidase, subunit delta: I0K15_15115; sarcosine oxidase, subunit gamma: I0K15_15125.
Step 4: Glycine <=> L-Serine. 5,10-Methylenetetrahydrofolate + Glycine + H2O <=> Tetrahydrofolate + L-Serine (R00945, EC 2.1.2.1). Catalysed by glycine hydroxymethyltransferase: I0K15_03485.
Step 5: L-Serine => Pyruvate. L-Serine <=> Pyruvate + Ammonia (R00220, EC 4.3.1.17, 4.3.1.19). Catalysed by L-serine dehydratase: I0K15_13250; threonine dehydratase: I0K15_05480, I0K15_09760.

Further reactions
- L-Threonine <=> Glycine. L-Threonine <=> Glycine + Acetaldehyde (R00751, EC 4.1.2.48). Catalysed by threonine aldolase: I0K15_08805.
- Glycine <=> L-2-Amino-3-oxobutanoic acid. Acetyl-CoA + Glycine <=> CoA + L-2-Amino-3-oxobutanoic acid (R00371, EC 2.3.1.29). Catalysed by glycine C-acetyltransferase: I0K15_10900.
- Glycine <=> Glyoxylate. Glycine + 2-Oxoglutarate <=> Glyoxylate + L-Glutamate (R00372, EC 2.6.1.44). Catalysed by alanine-glyoxylate transaminase / serine-glyoxylate transaminase / serine-pyruvate transaminase: I0K15_20090.
- Creatine => Sarcosine. Creatine + H2O <=> Sarcosine + Urea (R01566, EC 3.5.3.3). Catalysed by creatinase: I0K15_13090.
- Glycine => 5-Aminolevulinate. Succinyl-CoA + Glycine <=> 5-Aminolevulinate + CoA + CO2 (R00830, EC 2.3.1.37). Catalysed by 5-aminolevulinate synthase: hemA (I0K15_13115), hemA (I0K15_16960).
- Glycine <=> L-Allothreonine. L-Allothreonine <=> Glycine + Acetaldehyde (R06171, EC 4.1.2.48). Catalysed by threonine aldolase: I0K15_08805.
- L-Threonine => 2-Oxobutanoate. L-Threonine <=> 2-Oxobutanoate + Ammonia (R00996, EC 4.3.1.19). Catalysed by threonine dehydratase: I0K15_05480, I0K15_09760.
- L-Threonine => L-2-Amino-3-oxobutanoic acid. L-Threonine + NAD+ <=> L-2-Amino-3-oxobutanoic acid + NADH + H+ (R01465, EC 1.1.1.103). Catalysed by threonine 3-dehydrogenase: tdh (I0K15_10895).
- L-Serine <=> Hydroxypyruvate. L-Serine + Pyruvate <=> Hydroxypyruvate + L-Alanine (R00585, EC 2.6.1.51). Catalysed by alanine-glyoxylate transaminase / serine-glyoxylate transaminase / serine-pyruvate transaminase: I0K15_20090.
- L-Serine <=> Glycine. L-Serine + Glyoxylate <=> Hydroxypyruvate + Glycine (R00588, EC 2.6.1.45). Catalysed by alanine-glyoxylate transaminase / serine-glyoxylate transaminase / serine-pyruvate transaminase: I0K15_20090.
- L-Serine => L-Tryptophan. L-Serine + Indoleglycerol phosphate <=> L-Tryptophan + D-Glyceraldehyde 3-phosphate + H2O (R02722, EC 4.2.1.20). Catalysed by tryptophan synthase alpha chain: I0K15_05665; tryptophan synthase beta chain: trpB (I0K15_05685).
- D-Glycerate <=> Hydroxypyruvate. D-Glycerate + NAD+ <=> Hydroxypyruvate + NADH + H+ (R01388, EC 1.1.1.81). Catalysed by glyoxylate/hydroxypyruvate reductase: I0K15_08220.
- D-Glycerate <=> Hydroxypyruvate. D-Glycerate + NADP+ <=> Hydroxypyruvate + NADPH + H+ (R01392, EC 1.1.1.79, 1.1.1.81). Catalysed by glyoxylate/hydroxypyruvate reductase: I0K15_08220.
- D-Glycerate => 2-Phospho-D-glycerate. D-Glycerate + ATP <=> 2-Phospho-D-glycerate + ADP (R08572, EC 2.7.1.165). Catalysed by glycerate 2-kinase: I0K15_14345.
- 2-Phospho-D-glycerate <=> 3-Phospho-D-glycerate (R01518, EC 5.4.2.12). Catalysed by 2,3-bisphosphoglycerate-independent phosphoglycerate mutase: I0K15_14585.

Modules complete in this genome
- Serine biosynthesis, glycerate-3P => serine (M00020)
- Glycine cleavage system (M00621)
